Bifidobacterium breve 689b: enzymatic reactions outside pathways, EC 4.1

Source: Bifidobacterium_breve_689b_PGDB

Reactions:
- D-sedoheptulose 1,7-bisphosphate <=> glycerone phosphate + D-erythrose 4-phosphate (EC 4.1.2.13; SEDOBISALDOL-RXN)
   enzyme: Fructose-bisphosphate aldolase, encoded by fba (KFKCNJGC_00086)
- D-sedoheptulose 1-phosphate <=> glycerone phosphate + D-erythrose (EC 4.1.2.13; RXN-19916)
   enzyme: Fructose-bisphosphate aldolase, encoded by fba (KFKCNJGC_00086)
- β-D-fructofuranose 1-phosphate <=> glycerone phosphate + D-glyceraldehyde (EC 4.1.2.13; RXN-8631)
   enzyme: Fructose-bisphosphate aldolase, encoded by fba (KFKCNJGC_00086)
- 4-hydroxy-L-threonine <=> glycine + glycolaldehyde (EC 4.1.2.48; RXN0-6563)
   enzyme: Low specificity L-threonine aldolase, encoded by ltaE (KFKCNJGC_00607)
- L-allo-threonine <=> glycine + acetaldehyde (EC 4.1.2.48, 4.1.2.49; LTAA-RXN)
   enzyme: Low specificity L-threonine aldolase, encoded by ltaE (KFKCNJGC_00607)
- L-threo-3-phenylserine <=> glycine + benzaldehyde (EC 4.1.2.26; PHENYLSERINE-ALDOLASE-RXN)
   enzyme: Low specificity L-threonine aldolase, encoded by ltaE (KFKCNJGC_00607)
